MapMan bin: Protein translocation > nucleus > nuclear pore complex (NPC) > cytoplasmic filaments > nucleoporin (NUP214)
Species: Lotus japonicus
Database: MapMan bin assignment (MapMan store resource 543)
Identifier: 23.5.1.7.1
Parent bin: Protein translocation > nucleus > nuclear pore complex (NPC) > cytoplasmic filaments

Genes assigned to this bin (1):
- lotjagi5g1v0067400
